L-aspartate biosynthesis

Organism: Olea europaea var. sylvestris
Source: Oeuropaea_sylvestrisCyc enzyme list, placed on PMN pathways by enzyme name (computationally predicted pathway/genome database)

Identifier: ASPARTATESYN-PWY
Synonyms: L-aspartate biosynthesis and degradation
Pathway class: L-aspartate Biosynthesis
Part of: superpathway of L-threonine biosynthesis; superpathway of L-isoleucine biosynthesis I
Linked pathways: L-aspartate -> L-homoserine biosynthesis -> NAD de novo biosynthesis I (from aspartate) -> Amino Acid Biosynthesis -> phosphopantothenate biosynthesis I; oxaloacetate -> TCA cycle I (prokaryotic)
Evidence in the reference record: experimental

Summary (from the reference record of this pathway):
In addition to be a building block for protein synthesis, aspartate, along with glutamate, glutamine, and asparagine are used to transport nitrogen through out the plant, and they represent 70% total free amino acids in Arabidopsis. Nitrogen is first assimilated from the soil into glutamine and glutamate via glutamine synthetase and glutamate synthase, and later into aspartate and asparagine via aspartate aminotransferase and asparagine synthetase. There are six genes in Arabidopsis that encode aspartate aminotransferase, two for the cytosolic isoform (ASP2 and ASP4), two (ASP5 and AtAAT) for the chloroplast, one (ASP1) for mitochondrial, and one (ASP3) for peroxisomal. ASP2 encodes the major cytosolic isoform. It is responsible for synthesizing the bulk of aspartate in the light, which supplies the precursor for asparagine synthesis in the dark[PMID 12068109]. The chloroplast, mitochondrial and peroxisomal isoforms, along with malate dehydrogenase, are predicted to be involved in shuttling reducing powers (NADH) between subcellular compartments via the malate-aspartate shuttle[PMID 16623902].

Steps:
1. oxaloacetate + L-glutamate <=> L-aspartate + 2-oxoglutarate (EC 2.6.1.1; ASPAMINOTRANS-RXN)
   enzyme: aspartate transaminase, encoded by Oeu032173.1, Oeu064590.1, Oeu012639.1, Oeu034199.1, Oeu022403.1, Oeu028170.2, Oeu056773.1, Oeu053250.2, Oeu053564.1, Oeu011270.1, Oeu040712.1, Oeu051794.2

Genes (12): Oeu032173.1, Oeu064590.1, Oeu012639.1, Oeu034199.1, Oeu022403.1, Oeu028170.2, Oeu056773.1, Oeu053250.2, Oeu053564.1, Oeu011270.1, Oeu040712.1, Oeu051794.2
